A KEGG organism pathway
Organism: Cenarchaeum symbiosum (Prokaryotes > Archaea > Nitrososphaerota > Cenarchaeum)
Genes are placed on KEGG's reference pathway by orthology. The organism may not use every step.

[Reaction sequence 1 (genes listed for only part of it)]
1) GTP => Formamidopyrimidine nucleoside triphosphate. GTP + H2O <=> Formamidopyrimidine nucleoside triphosphate (R00428, EC 3.5.4.16). Catalysed by GTP cyclohydrolase IA: CENSYa_1893.
2) Formamidopyrimidine nucleoside triphosphate => 2,5-Diaminopyrimidine nucleoside triphosphate. Formamidopyrimidine nucleoside triphosphate + H2O <=> 2,5-Diaminopyrimidine nucleoside triphosphate + Formate (R05046, EC 3.5.4.16). Catalysed by GTP cyclohydrolase IA: CENSYa_1893.
3) 2,5-Diaminopyrimidine nucleoside triphosphate <=> 2,5-Diamino-6-(5'-triphosphoryl-3',4'-trihydroxy-2'-oxopentyl)-amino-4-oxopyrimidine (R05048, EC 3.5.4.16). Catalysed by GTP cyclohydrolase IA: CENSYa_1893.
4) 2,5-Diamino-6-(5'-triphosphoryl-3',4'-trihydroxy-2'-oxopentyl)-amino-4-oxopyrimidine => 7,8-Dihydroneopterin 3'-triphosphate. 7,8-Dihydroneopterin 3'-triphosphate + H2O <=> 2,5-Diamino-6-(5'-triphosphoryl-3',4'-trihydroxy-2'-oxopentyl)-amino-4-oxopyrimidine (R04639, EC 3.5.4.16). Catalysed by GTP cyclohydrolase IA: CENSYa_1893.
5) 7,8-Dihydroneopterin 3'-triphosphate => 6-Carboxy-5,6,7,8-tetrahydropterin. 7,8-Dihydroneopterin 3'-triphosphate + H2O <=> 6-Carboxy-5,6,7,8-tetrahydropterin + Acetaldehyde + Triphosphate (R09959, EC 4.1.2.50). Catalysed by 6-pyruvoyltetrahydropterin/6-carboxytetrahydropterin synthase: CENSYa_1063.
6) 6-Carboxy-5,6,7,8-tetrahydropterin => 7-Carboxy-7-carbaguanine. 6-Carboxy-5,6,7,8-tetrahydropterin <=> 7-Carboxy-7-carbaguanine + Ammonia (R10002, EC 4.3.99.3). Catalysed by 7-carboxy-7-deazaguanine synthase: CENSYa_1892.
7) 7-Carboxy-7-carbaguanine => 7-Cyano-7-carbaguanine. 2 ATP + Ammonia + 7-Carboxy-7-carbaguanine <=> 2 AMP + 2 Diphosphate + 7-Cyano-7-carbaguanine (R09978, EC 6.3.4.20). Catalysed by 7-cyano-7-deazaguanine synthase: CENSYa_1895.
8) 7-Cyano-7-carbaguanine => 7-Aminomethyl-7-carbaguanine. Reaction R07605. No gene is listed for this step.

[Further reactions]
- 6-(Hydroxymethyl)-7,8-dihydropterin => 6-Hydroxymethyl-7,8-dihydropterin diphosphate. ATP + 6-(Hydroxymethyl)-7,8-dihydropterin <=> AMP + 6-Hydroxymethyl-7,8-dihydropterin diphosphate (R03503, EC 2.7.6.3). Catalysed by 2-amino-4-hydroxy-6-hydroxymethyldihydropteridine diphosphokinase: CENSYa_2006.
- 6-(Hydroxymethyl)-7,8-dihydropterin => Dihydropteroate. 6-(Hydroxymethyl)-7,8-dihydropterin + 4-Aminobenzoate <=> Dihydropteroate + H2O (R03066, EC 2.5.1.15). Catalysed by dihydropteroate synthase: CENSYa_2007.
- 6-Hydroxymethyl-7,8-dihydropterin diphosphate => Dihydropteroate. 6-Hydroxymethyl-7,8-dihydropterin diphosphate + 4-Aminobenzoate <=> Diphosphate + Dihydropteroate (R03067, EC 2.5.1.15). Catalysed by dihydropteroate synthase: CENSYa_2007.
- 7,8-Dihydroneopterin 3'-triphosphate => 6-Pyruvoyltetrahydropterin. 7,8-Dihydroneopterin 3'-triphosphate <=> 6-Pyruvoyltetrahydropterin + Triphosphate (R04286, EC 4.2.3.12). Catalysed by 6-pyruvoyltetrahydropterin/6-carboxytetrahydropterin synthase: CENSYa_1063.
- 4a-Hydroxytetrahydrobiopterin => Dihydrobiopterin. 4a-Hydroxytetrahydrobiopterin <=> Dihydrobiopterin + H2O (R04734, EC 4.2.1.96). Catalysed by 4a-hydroxytetrahydrobiopterin dehydratase: CENSYa_1064.

This pathway is Folate biosynthesis - Cenarchaeum symbiosum.
KEGG pathway csy00790
Class: Metabolism > Metabolism of cofactors and vitamins
